L-ornithine biosynthesis I

Organism: Triticum urartu
Source: WheataCyc enzyme list, placed on PMN pathways by enzyme name (computationally predicted pathway/genome database)

Identifier: GLUTORN-PWY
Pathway class: L-Ornithine Biosynthesis
Part of: L-arginine biosynthesis I (via L-ornithine)
Evidence in the reference record: experimental

Summary (from the reference record of this pathway):
The non-protein amino acid ornithine is an important precursor involved in the biosynthesis of several compounds including arginine and proline, and polyamines. In plants ornithine is believed to be synthesized from glutamate via acetylated intermediates [PMID 16122935]. Two alternative routes have been proposed, the liner pathway (depicted here), and the cyclic pathway (arginine biosynthesis II (acetyl cycle)). In the linear pathway, acetylornithine deacetylase (NAOD) is required for releasing ornithine from acetylornithine in the last step. NAOD activity has not been reported in plants however putative acetylornithine deacetlyase coding genes exist in plants [PMID 16122935].

Steps:
1. acetyl-CoA + L-glutamate => N-acetyl-L-glutamate + coenzyme A + H+ (EC 2.3.1.1; N-ACETYLTRANSFER-RXN)
   enzyme: N-acetylglutamate synthase, encoded by TuG1812G0700002601.01, TuG1812G0400002436.01, TuG1812S0001757100.01, TuG1812G0200002012.01
2. N-acetyl-L-glutamate + ATP => N-acetylglutamyl-phosphate + ADP (EC 2.7.2.8; ACETYLGLUTKIN-RXN)
   enzyme: acetylglutamate kinase, encoded by TuG1812G0200004647.01, TuG1812S0003070600.01, TuG1812G0500001211.01
3. H+ + N-acetylglutamyl-phosphate + NADPH => N-acetyl-L-glutamate 5-semialdehyde + NADP+ + phosphate (EC 1.2.1.38; N-ACETYLGLUTPREDUCT-RXN)
   enzyme: N-acetylglutamylphosphate reductase, encoded by TuG1812G0400000780.01
4. L-glutamate + N-acetyl-L-glutamate 5-semialdehyde <=> N-acetyl-L-ornithine + 2-oxoglutarate (EC 2.6.1.11; ACETYLORNTRANSAM-RXN)
   enzyme: N-acetylornithine aminotransferase, encoded by TuG1812G0100000893.01
5. N-acetyl-L-ornithine + H2O => L-ornithine + acetate (EC 3.5.1.16; ACETYLORNDEACET-RXN)
   enzyme: acetylornithine deacetylase, encoded by TuG1812G0600002926.01

Genes (10): TuG1812G0700002601.01, TuG1812G0400002436.01, TuG1812S0001757100.01, TuG1812G0200002012.01, TuG1812G0200004647.01, TuG1812S0003070600.01, TuG1812G0500001211.01, TuG1812G0400000780.01, TuG1812G0100000893.01, TuG1812G0600002926.01
